Momilactone biosynthesis

Organism: Zoysia japonica
Source: Plant Reactome R-ZJA-1119308; GO: diterpene phytoalexin biosynthetic process (GO:0051502)

Inferred computationally, by protein orthology, from the curated rice pathway; names of forms and residue numbers follow that pathway's proteins.

Parent pathway: Secondary metabolism

Steps (the source gives no order):

Step 1. geranylgeranyl diphosphate->syn-copalyl diphosphate
Equation: geranylgeranyl diphosphate => syn-copalyl diphosphate
Location: plastid stroma
Enzyme or catalyst: Homologues of ent-kaurene synthase (LOC_OS04G09900.1)
Where:
  geranylgeranyl diphosphate = 2-trans,6-trans,10-trans-geranylgeranyl diphosphate
  syn-copalyl diphosphate = 5alpha,9beta,10alpha-labda-8(20),13-dien-15-yl diphosphate
  Homologues of ent-kaurene synthase (LOC_OS04G09900.1) = any of Zjn_sc00100.1.g00910.1.am.mkhc, Zjn_sc00020.1.g00450.1.sm.mk

Step 2. 9beta-pimara-7,15-diene->3beta-Hydroxy-9beta-pimara-7,15-diene-19,6beta-olide
Equation: 9beta-pimara-7,15-diene => 3beta-Hydroxy-9beta-pimara-7,15-diene-19,6beta-olide
Location: plastid stroma
Enzyme or catalyst: Homologues of cytochrome P450 (LOC_OS04G10160.1), aromatase activity (EC 1.14.14.14)
Where:
  Homologues of cytochrome P450 (LOC_OS04G10160.1) = any of Zjn_sc00045.1.g02310.1.sm.mk, Zjn_sc00047.1.g00260.1.am.mk, Zjn_sc00014.1.g03740.1.sm.mk, Zjn_sc00108.1.g00540.1.sm.mk, Zjn_sc00140.1.g00580.1.am.mk, Zjn_sc00010.1.g04970.1.am.mk, Zjn_sc00020.1.g06570.1.sm.mk, Zjn_sc00062.1.g01170.1.am.mk, Zjn_sc00069.1.g03090.1.am.mk, Zjn_sc00019.1.g01210.1.sm.mk, Zjn_sc00008.1.g04390.1.am.mk, Zjn_sc00003.1.g00790.1.am.mk, Zjn_sc00013.1.g10040.1.sm.mk, Zjn_sc00006.1.g05960.1.am.mk, Zjn_sc00045.1.g02290.1.am.mkhc, Zjn_sc00071.1.g01950.1.am.mk, Zjn_sc00150.1.g00690.1.am.mk, Zjn_sc00086.1.g02520.1.sm.mk, Zjn_sc00008.1.g04380.1.am.mk, Zjn_sc00006.1.g06220.1.am.mk, Zjn_sc00008.1.g04400.1.sm.mk, Zjn_sc00019.1.g00960.1.sm.mk, Zjn_sc00071.1.g01910.1.sm.mk, Zjn_sc00020.1.g06580.1.sm.mk, Zjn_sc00014.1.g10020.1.am.mk, Zjn_sc00048.1.g00900.1.am.mk, Zjn_sc01433.1.g00010.1.am.mk, Zjn_sc00069.1.g00740.1.sm.mk, Zjn_sc00045.1.g02300.1.sm.mk, Zjn_sc00020.1.g06600.1.am.mk, Zjn_sc00044.1.g04290.1.am.mk, Zjn_sc00008.1.g04370.1.am.mk, Zjn_sc00034.1.g00810.1.sm.mk, Zjn_sc00006.1.g05370.1.am.mk

Members (36): Zjn_sc00003.1.g00790.1.am.mk, Zjn_sc00006.1.g05370.1.am.mk, Zjn_sc00006.1.g05960.1.am.mk, Zjn_sc00006.1.g06220.1.am.mk, Zjn_sc00008.1.g04370.1.am.mk, Zjn_sc00008.1.g04380.1.am.mk, Zjn_sc00008.1.g04390.1.am.mk, Zjn_sc00008.1.g04400.1.sm.mk, Zjn_sc00010.1.g04970.1.am.mk, Zjn_sc00013.1.g10040.1.sm.mk, Zjn_sc00014.1.g03740.1.sm.mk, Zjn_sc00014.1.g10020.1.am.mk, Zjn_sc00019.1.g00960.1.sm.mk, Zjn_sc00019.1.g01210.1.sm.mk, Zjn_sc00020.1.g00450.1.sm.mk, Zjn_sc00020.1.g06570.1.sm.mk, Zjn_sc00020.1.g06580.1.sm.mk, Zjn_sc00020.1.g06600.1.am.mk, Zjn_sc00034.1.g00810.1.sm.mk, Zjn_sc00044.1.g04290.1.am.mk, Zjn_sc00045.1.g02290.1.am.mkhc, Zjn_sc00045.1.g02300.1.sm.mk, Zjn_sc00045.1.g02310.1.sm.mk, Zjn_sc00047.1.g00260.1.am.mk, Zjn_sc00048.1.g00900.1.am.mk, Zjn_sc00062.1.g01170.1.am.mk, Zjn_sc00069.1.g00740.1.sm.mk, Zjn_sc00069.1.g03090.1.am.mk, Zjn_sc00071.1.g01910.1.sm.mk, Zjn_sc00071.1.g01950.1.am.mk, Zjn_sc00086.1.g02520.1.sm.mk, Zjn_sc00100.1.g00910.1.am.mkhc, Zjn_sc00108.1.g00540.1.sm.mk, Zjn_sc00140.1.g00580.1.am.mk, Zjn_sc00150.1.g00690.1.am.mk, Zjn_sc01433.1.g00010.1.am.mk